Organism: Streptomyces paradoxus. Proteins placed by automatic annotation (unreviewed entries).

Sub-pathway: (S)-tetrahydrodipicolinate from L-aspartate
Step 1 of 4: aspartate kinase (EC 2.7.2.4). Genes: HNR57_003375 (A0A7W9TB85)
  L-aspartate + ATP = 4-phospho-L-aspartate + ADP [RHEA:23776]
Step 2 of 4: aspartate-semialdehyde dehydrogenase (EC 1.2.1.11). Genes: asd (HNR57_001573, A0A7W9T816), asd (HNR57_003376, A0A7W9TCH4)
  L-aspartate 4-semialdehyde + phosphate + NADP(+) = 4-phospho-L-aspartate + NADPH + H(+) [RHEA:24284]
Step 3 of 4: 4-hydroxy-tetrahydrodipicolinate synthase (EC 4.3.3.7). Genes: dapA (HNR57_006148, A0A7W9TGJ4), dapA (HNR57_005386, A0A7W9WJK0)
  L-aspartate 4-semialdehyde + pyruvate = (2S,4S)-4-hydroxy-2,3,4,5-tetrahydrodipicolinate + H2O + H(+) [RHEA:34171]
Step 4 of 4: 4-hydroxy-tetrahydrodipicolinate reductase (EC 1.17.1.8). Genes: dapB (HNR57_006143, A0A7W9TGE5)
  (S)-2,3,4,5-tetrahydrodipicolinate + NAD(+) + H2O = (2S,4S)-4-hydroxy-2,3,4,5-tetrahydrodipicolinate + NADH + H(+) [RHEA:35323]
  (S)-2,3,4,5-tetrahydrodipicolinate + NADP(+) + H2O = (2S,4S)-4-hydroxy-2,3,4,5-tetrahydrodipicolinate + NADPH + H(+) [RHEA:35331]

Sub-pathway: LL-2,6-diaminopimelate from (S)-tetrahydrodipicolinate (succinylase route)
Step 1 of 3: 2,3,4,5-tetrahydropyridine-2,6-dicarboxylate N-succinyltransferase (EC 2.3.1.117). Genes: dapD (HNR57_005571, A0A7W9TF81)
  (S)-2,3,4,5-tetrahydrodipicolinate + succinyl-CoA + H2O = (S)-2-succinylamino-6-oxoheptanedioate + CoA [RHEA:17325]

Sub-pathway: DL-2,6-diaminopimelate from LL-2,6-diaminopimelate
Step 1 of 1: diaminopimelate epimerase (EC 5.1.1.7). Genes: dapF (HNR57_006423, A0A7W9TH20)
  (2S,6S)-2,6-diaminopimelate = meso-2,6-diaminopimelate [RHEA:15393]

Sub-pathway: L-lysine from DL-2,6-diaminopimelate
Step 1 of 1: diaminopimelate decarboxylase (EC 4.1.1.20). Genes: lysA (HNR57_002828, A0A7W9WH42)
  meso-2,6-diaminopimelate + H(+) = L-lysine + CO2 [RHEA:15101]

Pathway: L-lysine biosynthesis via DAP pathway (amino-acid biosynthesis) in Streptomyces paradoxus.
